CDP-diacylglycerol biosynthesis in Zafaria cholistanensis

Class: Phospholipid metabolism. Proteins placed by automatic annotation (unreviewed entries).

Sub-pathway: CDP-diacylglycerol from sn-glycerol 3-phosphate
Step 3 of 3: phosphatidate cytidylyltransferase (EC 2.7.7.41). Genes: NCCP1664_10650 (A0A5A7NRX1)
  a 1,2-diacyl-sn-glycero-3-phosphate + CTP + H(+) = a CDP-1,2-diacyl-sn-glycerol + diphosphate [RHEA:16229]
